Organism: Herbaspirillum seropedicae SmR1. Proteins placed by automatic annotation (unreviewed entries).

Sub-pathway: protein N(6)-(lipoyl)lysine from octanoyl-[acyl-carrier-protein]
Step 1 of 2: lipoyl(octanoyl) transferase (EC 2.3.1.181). Genes: lipB (Hsero_4772, D8IZ29)
  octanoyl-[ACP] + L-lysyl-[protein] = N(6)-octanoyl-L-lysyl-[protein] + holo-[ACP] + H(+) [RHEA:17665]
Step 2 of 2: lipoyl synthase (EC 2.8.1.8). Genes: lipA (Hsero_4771, D8IZ28)
  [[Fe-S] cluster scaffold protein carrying a second [4Fe-4S](2+) cluster] + N(6)-octanoyl-L-lysyl-[protein] + 2 oxidized [2Fe-2S]-[ferredoxin] + 2 S-adenosyl-L-methionine + 4 H(+) = [[Fe-S] cluster scaffold protein] + N(6)-[(R)-dihydrolipoyl]-L-lysyl-[protein] + 4 Fe(3+) + 2 hydrogen sulfide + 2 5'-deoxyadenosine + 2 L-methionine + 2 reduced [2Fe-2S]-[ferredoxin] [RHEA:16585]

Pathway: protein lipoylation via endogenous pathway (protein modification) in Herbaspirillum seropedicae SmR1.
